Organism: Loigolactobacillus backii. Proteins placed by automatic annotation (unreviewed entries).

Sub-pathway: (S)-dihydroorotate from bicarbonate
Step 1 of 3: carbamoyl-phosphate synthase (glutamine-hydrolyzing) (EC 6.3.5.5); glutaminase (EC 3.5.1.2). Genes: carA (AYR53_05460, A0A192H1N1), carA (AYR53_09280, A0A192H4N3)
  hydrogencarbonate + L-glutamine + 2 ATP + H2O = carbamoyl phosphate + L-glutamate + 2 ADP + phosphate + 2 H(+) [RHEA:18633]
  L-glutamine + H2O = L-glutamate + NH4(+) [RHEA:15889]
Step 1 of 3: carbamoyl-phosphate synthase (glutamine-hydrolyzing) (EC 6.3.5.5); carbamoyl-phosphate synthase (ammonia) (EC 6.3.4.16). Genes: carB (AYR53_09285, A0A192H3Z3)
  hydrogencarbonate + L-glutamine + 2 ATP + H2O = carbamoyl phosphate + L-glutamate + 2 ADP + phosphate + 2 H(+) [RHEA:18633]
  hydrogencarbonate + NH4(+) + 2 ATP = carbamoyl phosphate + 2 ADP + phosphate + 2 H(+) [RHEA:18029]
Step 2 of 3: aspartate carbamoyltransferase (EC 2.1.3.2). Genes: pyrB (AYR53_09270, A0A192H298)
  carbamoyl phosphate + L-aspartate = N-carbamoyl-L-aspartate + phosphate + H(+) [RHEA:20013]
Step 3 of 3: dihydroorotase (EC 3.5.2.3). Genes: pyrC (AYR53_09275, A0A192H3I9)
  (S)-dihydroorotate + H2O = N-carbamoyl-L-aspartate + H(+) [RHEA:24296]

Sub-pathway: UMP from orotate
Step 1 of 2: orotate phosphoribosyltransferase (EC 2.4.2.10). Genes: pyrE (AYR53_09295, A0A192H2A3)
  orotidine 5'-phosphate + diphosphate = orotate + 5-phospho-alpha-D-ribose 1-diphosphate [RHEA:10380]
Step 2 of 2: orotidine-5'-phosphate decarboxylase (EC 4.1.1.23). Genes: pyrF (AYR53_09290, A0A192H3V8)
  orotidine 5'-phosphate + H(+) = UMP + CO2 [RHEA:11596]

Not placed at a step:
Member: dihydroorotate oxidase (fumarate) (EC 1.3.98.1). Genes: AYR53_04965 (A0A192H064)
  (S)-dihydroorotate + fumarate = orotate + succinate [RHEA:30059]

Pathway: UMP biosynthesis via de novo pathway (pyrimidine metabolism) in Loigolactobacillus backii.
